Organism: Sorghum bicolor
Source: MapMan bin assignment (PLAZA 5.0)

Subgroup 1 (1):
LOC8077277

Subgroup 2 (1):
LOC8063395

Subgroup 3 (1):
LOC8075561

Subgroup 4 (1):
- LOC8068496 (golgin candidate 2)

Subgroup 5 (1):
LOC8073518

Subgroup 6 (1):
LOC110429999

Subgroup 7 (1):
LOC8066305

MapMan bin: Vesicle trafficking > post-Golgi trafficking > vesicle tethering > Golgin-mediated tethering
Identifier: 22.3.4.10
Parent bin: Vesicle trafficking > post-Golgi trafficking > vesicle tethering
Child terms with annotated genes: Vesicle trafficking > post-Golgi trafficking > vesicle tethering > Golgin-mediated tethering > golgin (GRIP) (1); Vesicle trafficking > post-Golgi trafficking > vesicle tethering > Golgin-mediated tethering > golgin (CASP) (1); Vesicle trafficking > post-Golgi trafficking > vesicle tethering > Golgin-mediated tethering > golgin (GC1) (1); Vesicle trafficking > post-Golgi trafficking > vesicle tethering > Golgin-mediated tethering > golgin (GC2) (1); Vesicle trafficking > post-Golgi trafficking > vesicle tethering > Golgin-mediated tethering > golgin (GC3/GC4) (1); Vesicle trafficking > post-Golgi trafficking > vesicle tethering > Golgin-mediated tethering > golgin (GC5/TMF) (1); Vesicle trafficking > post-Golgi trafficking > vesicle tethering > Golgin-mediated tethering > golgin (GC6) (1)
